LPS lipid A biosynthesis in Citrobacter arsenatis

Class: Bacterial outer membrane biogenesis. Proteins placed by automatic annotation (unreviewed entries).

Member: glucosamine-1-phosphate N-acetyltransferase (EC 2.3.1.157); UDP-N-acetylglucosamine diphosphorylase (EC 2.7.7.23). Genes: glmU (E1B03_01050, A0A4P6WEP6)
  alpha-D-glucosamine 1-phosphate + acetyl-CoA = N-acetyl-alpha-D-glucosamine 1-phosphate + CoA + H(+) [RHEA:13725]
  N-acetyl-alpha-D-glucosamine 1-phosphate + UTP + H(+) = UDP-N-acetyl-alpha-D-glucosamine + diphosphate [RHEA:13509]
